Biosynthesis of unsaturated fatty acids - Zhongshania aliphaticivorans
KEGG pathway zal01040
Organism: Zhongshania aliphaticivorans (Prokaryotes > Bacteria > other Gammaproteobacteria > Zhongshania)
The steps and any description are KEGG's general ones. This genome's genes are matched to them by orthology.
Only part of this genome's gene assignments is listed here.
Class: Metabolism > Lipid metabolism

Reactions
Palmitoyl-CoA => Hexadecanoic acid. Palmitoyl-CoA + H2O <=> CoA + Hexadecanoic acid (R01274, EC 3.1.2.2, 3.1.2.20, 3.1.2.-). Catalysed by acyl-CoA thioesterase I: AZF00_10825; acyl-CoA thioesterase II: AZF00_12255.
Stearoyl-CoA => Oleoyl-CoA. Stearoyl-CoA + 2 Ferrocytochrome b5 + Oxygen + 2 H+ <=> Oleoyl-CoA + 2 Ferricytochrome b5 + 2 H2O (R02222, EC 1.14.19.1). Catalysed by stearoyl-CoA desaturase (Delta-9 desaturase): AZF00_13605.
Links Stearoyl-CoA and Oleoyl-CoA. Stearoyl-CoA + NADPH + H+ + Oxygen <=> Oleoyl-CoA + NADP+ + 2 H2O (R12048, EC 1.14.19.-). Catalysed by NADPH-dependent stearoyl-CoA 9-desaturase: AZF00_05770.
Palmitoyl-CoA => Palmitoleoyl-CoA. Palmitoyl-CoA + 2 Ferrocytochrome b5 + Oxygen + 2 H+ <=> Palmitoleoyl-CoA + 2 Ferricytochrome b5 + 2 H2O (R12173, EC 1.14.19.1). Catalysed by stearoyl-CoA desaturase (Delta-9 desaturase): AZF00_13605.
